Gut microbiome atlas model msp_1130: Nicotinate and nicotinamide metabolism
Organism: unclassified Muribaculaceae (metagenomic species pangenome msp_1130)
12 reactions.
The model file names no subsystems; reactions are grouped by the subsystem or pathway that their identifiers have in BiGG, VMH, KEGG or MetaCyc, so a group may be only a fragment of its pathway.

reaction | equation | compartment | EC | gene rule | PMID
rxn00077: ATP:NAD+ 2'-phosphotransferase | ATP + NAD → NADP + ADP | cytosol | 2.7.1.23 | - | -
rxn00105: ATP:nicotinamide-nucleotide adenylyltransferase | ATP + Nicotinamide ribonucleotide ⇌ NAD + PPi | cytosol | 2.7.7.1, 2.7.7.18 | - | -
rxn00338: L-aspartate oxidase | O2 + L-Aspartate → H2O2 + H+ + Iminoaspartate | cytosol | 1.4.3.16 | - | -
rxn02988: quinolinate synthase | Glycerone-phosphate + Iminoaspartate → 2 H2O + Phosphate + H+ + Quinolinate | cytosol | 2.5.1.72 | - | -
rxn02402: Nicotinate-nucleotide:pyrophosphate phosphoribosyltransferase | CO2 + PPi + Nicotinate ribonucleotide ⇌ 2 H+ + PRPP + Quinolinate | cytosol | 2.4.2.19 | - | -
rxn01669: Nicotinamide-D-ribonucleotide amidohydrolase | H2O + Nicotinamide ribonucleotide → NH3 + Nicotinate ribonucleotide | cytosol | 3.5.1.42 | - | -
rxn02155: ATP:nicotinamide-nucleotide adenylyltransferase | ATP + Nicotinate ribonucleotide ⇌ PPi + Deamido-NAD | cytosol | 2.7.7.1, 2.7.7.18 | - | -
rxn00190: Deamido-NAD+:L-glutamine amido-ligase (AMP-forming) | H2O + ATP + L-Glutamine + Deamido-NAD → NAD + PPi + AMP + L-Glutamate | cytosol | 6.3.5.1 | - | -
rxn02400: Nicotinate D-ribonucleotide phosphohydrolase | H2O + Nicotinate ribonucleotide → Phosphate + H+ + Nicotinate D-ribonucleoside | cytosol | 3.1.3.5 | - | -
rxn01647: Nicotinate D-ribonucleoside:orthophosphate ribosyltransferase | Phosphate + Nicotinate D-ribonucleoside ⇌ Niacin + Ribose 1-phosphate | cytosol | 2.4.2.1 | - | -
rxn01646: N-Ribosylnicotinamide:orthophosphate ribosyltransferase | Phosphate + N-Ribosylnicotinamide ⇌ Nicotinamide + Ribose 1-phosphate | cytosol | 2.4.2.1 | - | -
rxn01670: Nicotinamide ribonucleotide phosphohydrolase | H2O + Nicotinamide ribonucleotide → Phosphate + H+ + N-Ribosylnicotinamide | cytosol | 3.1.3.5 | - | -